# Glycerophospholipid metabolism - Rhodococcus jostii
KEGG pathway rha00564
Organism: Rhodococcus jostii (Prokaryotes > Bacteria > Actinomycetota > Rhodococcus)
Derived from the reference map by orthology, which does not show that the pathway is active here.
Class: Metabolism > Lipid metabolism

## Phosphatidylethanolamine (PE) biosynthesis, PA => PS => PE (module M00093, complete in this genome)
Step 1: Phosphatidate => CDP-diacylglycerol. CTP + Phosphatidate <=> Diphosphate + CDP-diacylglycerol (R01799, EC 2.7.7.41). Catalysed by phosphatidate cytidylyltransferase: cdsA (RHA1_ro06582).
Step 2: CDP-diacylglycerol => Phosphatidylserine. CDP-diacylglycerol + L-Serine <=> CMP + Phosphatidylserine (R01800, EC 2.7.8.8). Catalysed by CDP-diacylglycerol---serine O-phosphatidyltransferase: pssA (RHA1_ro02160).
Step 3: Phosphatidylserine => Phosphatidylethanolamine. Phosphatidylserine <=> Phosphatidylethanolamine + CO2 (R02055, EC 4.1.1.65). Catalysed by phosphatidylserine decarboxylase: psd (RHA1_ro02159).

## Further reactions
1,2-Diacyl-sn-glycerol => Phosphatidate. ATP + 1,2-Diacyl-sn-glycerol <=> ADP + Phosphatidate (R02240, EC 2.7.1.107). Catalysed by diacylglycerol kinase (ATP): RHA1_ro05091.
Phosphatidylcholine => Choline phosphate + 1,2-Diacyl-sn-glycerol. Phosphatidylcholine + H2O <=> 1,2-Diacyl-sn-glycerol + Choline phosphate (R01312, EC 3.1.4.3). Catalysed by phospholipase C: RHA1_ro02476.
sn-Glycero-3-phosphocholine => sn-Glycerol 3-phosphate + Choline. sn-Glycero-3-phosphocholine + H2O <=> Choline + sn-Glycerol 3-phosphate (R01030, EC 3.1.4.46). Catalysed by glycerophosphoryl diester phosphodiesterase: RHA1_ro04024.
sn-Glycerol 3-phosphate <=> Glycerone phosphate. sn-Glycerol 3-phosphate + NAD+ <=> Glycerone phosphate + NADH + H+ (R00842, EC 1.1.1.94). Catalysed by glycerol-3-phosphate dehydrogenase (NAD(P)+): gpdA1 (RHA1_ro02396), gpdA2 (RHA1_ro06505).
1-Acyl-sn-glycerol 3-phosphate => Phosphatidate. Phosphatidate + CoA <=> 1-Acyl-sn-glycerol 3-phosphate + Acyl-CoA (R02241, EC 2.3.1.51). Catalysed by 1-acyl-sn-glycerol-3-phosphate acyltransferase: RHA1_ro04182, RHA1_ro01115.
sn-Glycerol 3-phosphate <=> Glycerone phosphate. sn-Glycerol 3-phosphate + NADP+ <=> Glycerone phosphate + NADPH + H+ (R00844, EC 1.1.1.94). Catalysed by glycerol-3-phosphate dehydrogenase (NAD(P)+): gpdA1, gpdA2.
sn-Glycerol 3-phosphate <=> Glycerone phosphate. sn-Glycerol 3-phosphate + FAD <=> Glycerone phosphate + FADH2 (R00848, EC 1.1.5.3). Catalysed by glycerol-3-phosphate dehydrogenase: glpA (RHA1_ro06265), RHA1_ro06762.
sn-Glycerol 3-phosphate => 1-Acyl-sn-glycerol 3-phosphate. sn-Glycerol 3-phosphate + Acyl-CoA <=> 1-Acyl-sn-glycerol 3-phosphate + CoA (R00851, EC 2.3.1.15). Catalysed by glycerol-3-phosphate O-acyltransferase: plsB (RHA1_ro05648).
Phosphatidylethanolamine => Ethanolamine phosphate + 1,2-Diacyl-sn-glycerol. Phosphatidylethanolamine + H2O <=> 1,2-Diacyl-sn-glycerol + Ethanolamine phosphate (R02052, EC 3.1.4.3). Catalysed by phospholipase C: RHA1_ro02476.
Ethanolamine <=> Acetaldehyde. Ethanolamine <=> Acetaldehyde + Ammonia (R00749, EC 4.3.1.7). Catalysed by ethanolamine ammonia-lyase large subunit: eutB (RHA1_ro06084); ethanolamine ammonia-lyase small subunit: eutC (RHA1_ro06085).
sn-Glycero-3-phosphoethanolamine => Ethanolamine + sn-Glycerol 3-phosphate. sn-Glycero-3-phosphoethanolamine + H2O <=> Ethanolamine + sn-Glycerol 3-phosphate (R01470, EC 3.1.4.46). Catalysed by glycerophosphoryl diester phosphodiesterase: RHA1_ro04024.
CDP-diacylglycerol => Phosphatidylglycerophosphate. CDP-diacylglycerol + sn-Glycerol 3-phosphate <=> CMP + Phosphatidylglycerophosphate (R01801, EC 2.7.8.5). Catalysed by CDP-diacylglycerol---glycerol-3-phosphate 3-phosphatidyltransferase: RHA1_ro06880, RHA1_ro06754.
Phosphatidylglycerol => 1,2-Diacyl-sn-glycerol + 1,2-Diacyl-sn-glycerol. Phosphatidylglycerol + H2O <=> 1,2-Diacyl-sn-glycerol + sn-Glycerol 3-phosphate (R02027, EC 3.1.4.3). Catalysed by phospholipase C: RHA1_ro02476.
CDP-diacylglycerol + Phosphatidylglycerol => Cardiolipin. Phosphatidylglycerol + CDP-diacylglycerol <=> Cardiolipin + CMP (R02030, EC 2.7.8.41). Catalysed by cardiolipin synthase (CMP-forming): pgsA (RHA1_ro00911).

## Modules complete in this genome
Phosphatidylethanolamine (PE) biosynthesis, PA => PS => PE (M00093)
